Organism: Hypsibius exemplaris. Proteins placed by automatic annotation (unreviewed entries).

Other members. Genes: BV898_12313 (A0A1W0WE17), BV898_10707 (A0A1W0WIN1), BV898_10245 (A0A1W0WKB5), BV898_09055 (A0A1W0WNU7), BV898_08457 (A0A1W0WQP3), BV898_08344 (A0A1W0WQZ1), BV898_07890 (A0A1W0WRZ2), BV898_07125 (A0A1W0WUJ5), BV898_06809 (A0A1W0WVE8), BV898_06796 (A0A1W0WVH4), BV898_06376 (A0A1W0WWP7), BV898_05986 (A0A1W0WXY2), BV898_05535 (A0A1W0WZ59), BV898_05427 (A0A1W0WZL8), BV898_04752 (A0A1W0X1E2), BV898_04814 (A0A1W0X1J5), BV898_04564 (A0A1W0X1K9), BV898_04563 (A0A1W0X1L2), BV898_04380 (A0A1W0X2W3), BV898_04204 (A0A1W0X3V7), BV898_03738 (A0A1W0X428), BV898_03754 (A0A1W0X4A1), BV898_03578 (A0A1W0X529), BV898_03325 (A0A1W0X683), BV898_02989 (A0A1W0X6E1), BV898_02625 (A0A1W0X7H6), BV898_01956 (A0A1W0X8Z7), BV898_00972 (A0A1W0XCT3), BV898_01025 (A0A1W0XCY4), BV898_00616 (A0A1W0XE11)

Pathway: protein ubiquitination (protein modification) in Hypsibius exemplaris.
